MapMan bin: Phytohormone action > salicylic acid > transport
Species: Oryza alta
Database: MapMan bin assignment (PLAZA 5.0)
Identifier: 11.8.4
Parent bin: Phytohormone action > salicylic acid
Child terms with annotated genes: Phytohormone action > salicylic acid > transport > salicylic acid transporter (EDS5) (2)

Phytohormone action > salicylic acid > transport > salicylic acid transporter (EDS5) (2):
GWHGAZTO016338, GWHGAZTO068069
